Organism: Aeromicrobium flavum. Proteins placed by automatic annotation (unreviewed entries).

Member: assimilatory sulfite reductase (ferredoxin) (EC 1.8.7.1). Genes: AFL01nite_17550 (A0A512HVG2)
  hydrogen sulfide + 6 oxidized [2Fe-2S]-[ferredoxin] + 3 H2O = sulfite + 6 reduced [2Fe-2S]-[ferredoxin] + 7 H(+) [RHEA:23132]

Pathway: nitrate reduction (assimilation) (nitrogen metabolism) in Aeromicrobium flavum.
